Oxidative phosphorylation - Anaerococcus sp. AH8042_DFU013_CI05
KEGG pathway anz00190
Organism: Anaerococcus sp. AH8042_DFU013_CI05 (Prokaryotes > Bacteria > other Bacillota > Anaerococcus)
Derived from the reference map by orthology, which does not show that the pathway is active here.
Only part of this genome's gene assignments is listed here.
Class: Metabolism > Energy metabolism

## Genes
* ACKRLN_07430: V-type ATP synthase subunit I [K02123]
